Gars1
Organism: Rattus norvegicus (translated from human by orthology)
Identifier: Q5I0G4
Protein name: Glycine--tRNA ligase

Regulation collected from pathway and interaction resources:
Atf4 (Cyclic AMP-dependent transcription factor ATF-4) induces transcription of Gars1 [ReMap, SIGNOR, DoRothEA confidence D; PMID 33384352]
Qrich1 induces transcription of Gars1 [SIGNOR; PMID 33384352]
Binding partners, no direction known: A0A8I5ZWY7 [HPRD, Lit-BM-17; PMID 11829477]; A0A8I6A413 [BioGRID, HPRD; PMID 8816763]; Celsr2 [HPRD, SPIKE; PMID 16169070]; Gars1 [DIP, HINT, IntAct; PMID 17545306, 17595294, 27261259]